Enzyme classification > EC_2 transferases > EC_2.8 transferase transferring sulfur-containing group
Cardamine hirsuta, MapMan bin assignment (PLAZA 5.0)

Identifier: 50.2.8
Parent bin: Enzyme classification > EC_2 transferases

Genes assigned to this bin (19):
- CARHR204620
- CARHR051490
- CARHR146160
- CARHR014040
- CARHR146140
- CARHR014060
- CARHR038810
- CARHR233830
- CARHR027650
- CARHR027640
- CARHR024520
- CARHR014030
- CARHR206140
- CARHR135490
- CARHR146180
- CARHR233840
- CARHR049240
- CARHR009210
- CARHR027660
